Tyrosine metabolism in Maribacter forsetii DSM 18668
Subsystem of EMBL GEMs Maribacter forsetii DSM 18668, a genome-scale metabolic model of Maribacter forsetii DSM 18668. It holds 5 reactions and 3 genes.
The model file names no subsystems; reactions are grouped by the subsystem or pathway that their identifiers have in BiGG, VMH, KEGG or MetaCyc, so a group may be only a fragment of its pathway.

1. 4 Hydroxyphenylpyruvateoxygen oxidoreductase, EC 1.13.11.27
   3-(4-Hydroxyphenyl)pyruvate + O2 -> CO2 + Homogentisate  (cytosol)
   Genes: WP_036156667.1

2. Homogentisateoxygen 1 2 oxidoreductase  decyclizing, EC 1.13.11.5
   O2 + Homogentisate -> H+ + 4 Maleylacetoacetate  (cytosol)

3. Maleylacetoacetate isomerase, EC 5.2.1.2
   4 Maleylacetoacetate -> 4 Fumarylacetoacetate  (cytosol)

4. Fumarylacetoacetase, EC 3.7.1.2
   H2O + 4 Fumarylacetoacetate -> Acetoacetate + Fumarate + H+  (cytosol)
   Genes: WP_036156663.1

5. 2-hydroxyhepta-2,4-diene-1,7-dioate isomerase
   2-Hydroxyhepta-2-4-dienedioate <-> 2-Oxohept-3-ene-1,7-dioate  (cytosol)
   Genes: WP_036155581.1

Genes: WP_036156667.1, WP_036156663.1, WP_036155581.1